XMP biosynthesis via de novo pathway in Vibrio parahaemolyticus RIMD 2210633

Class: Purine metabolism. Proteins placed by automatic annotation (unreviewed entries).

Sub-pathway: XMP from IMP
Step 1 of 1: IMP dehydrogenase (EC 1.1.1.205). Genes: guaB (VP0616, Q87S08)
  IMP + NAD(+) + H2O = XMP + NADH + H(+) [RHEA:11708]
